Primary bile acid biosynthesis in Mycobacterium ulcerans (strain Agy99)
Subsystem of Path2Models BMID000000141880, a genome-scale metabolic model of Mycobacterium ulcerans (strain Agy99). It holds 4 reactions and 1 gene.
The model assigns no subsystems; reactions are grouped by the KEGG pathway of their KEGG reaction, so a group may be only a fragment of its pathway. Arrows are two-way because the pipeline did not curate directions.

1. 3alpha,7alpha-dihydroxy-5beta-cholestanoyl-CoA 25-epimerase (MNXR18350_i), EC 5.1.99.4
   (25R)-3alpha,7alpha-dihydroxy-5beta-cholestan-26-oyl-CoA(4-) ⇌ (25S)-3α,7α-dihydroxy-5β-cholestanoyl-CoA  (intracellular)
   Genes: MUL_0986

2. 3alpha,7alpha,12alpha-trihydroxy-5beta-cholestan-26-oyl-CoA 25-epimerase (MNXR60899_i), EC 5.1.99.4
   (25R)-3alpha,7alpha,12alpha-trihydroxy-5beta-cholestan-26-oyl-CoA(4-) ⇌ (25S)-3α,7α,12α-trihydroxy-5β-cholestanoyl-CoA  (intracellular)
   Genes: MUL_0986

3. Glycocholate amidohydrolase (MNXR5927_i), EC 3.5.1.24
   glycocholate + H2O ⇌ glycine + cholate  (intracellular)

4. Cholate:CoA ligase (AMP-forming) (MNXR5470_i), EC 6.2.1.7
   diphosphate(3-) + AMP + choloyl-CoA ⇌ CoA + ATP + cholate  (intracellular)